MapMan bin: Protein homeostasis > protein quality control > smallHsp holdase chaperone activities > class-M-I protein
Species: Setaria viridis
Database: MapMan bin assignment (PLAZA 5.0)
Identifier: 19.1.8.8
Parent bin: Protein homeostasis > protein quality control > smallHsp holdase chaperone activities

Genes assigned to this bin (1):
- LOC117838691 (24.1 kDa heat shock protein, mitochondrial)
